L-proline biosynthesis in Paraburkholderia xenovorans LB400

Class: Amino-acid biosynthesis. Proteins placed by automatic annotation (unreviewed entries).

Sub-pathway: L-proline from L-glutamate 5-semialdehyde
Step 1 of 1: pyrroline-5-carboxylate reductase (EC 1.5.1.2). Genes: proC (Bxe_A3982, Q145H2)
  L-proline + NAD(+) = (S)-1-pyrroline-5-carboxylate + NADH + 2 H(+) [RHEA:14105]
  L-proline + NADP(+) = (S)-1-pyrroline-5-carboxylate + NADPH + 2 H(+) [RHEA:14109]
